Target: Hprt1
Organism: Rattus norvegicus (translated from human by orthology)
Evidence: text mining, prediction, high-throughput screens or automatic expansion of pathway diagrams; not curated as such by hand
Identifier: A0A8I5ZX18

Text-mined or predicted regulation:
1. Transcription factors without a cited paper, each regulates transcription of Hprt1: A0A8I5ZMQ8, E2f4, Egr1, Foxa1, Gata3, Tfap2c [PAZAR, DoRothEA confidence D]